A KEGG organism pathway
Organism: Halopiger xanaduensis (Prokaryotes > Archaea > Methanobacteriota > Halopiger)
Derived from the reference map by orthology, which does not show that the pathway is active here.

## Reaction sequence 1
(1) 5-Phospho-alpha-D-ribose 1-diphosphate <=> 1-(5-Phospho-D-ribosyl)-ATP. 1-(5-Phospho-D-ribosyl)-ATP + Diphosphate <=> ATP + 5-Phospho-alpha-D-ribose 1-diphosphate (R01071, EC 2.4.2.17). Catalysed by ATP phosphoribosyltransferase: Halxa_1257.
(2) 1-(5-Phospho-D-ribosyl)-ATP => Phosphoribosyl-AMP. 1-(5-Phospho-D-ribosyl)-ATP + H2O <=> Phosphoribosyl-AMP + Diphosphate (R04035, EC 3.6.1.31). Catalysed by phosphoribosyl-ATP pyrophosphohydrolase: Halxa_3425.
(3) Phosphoribosyl-AMP => 5-(5-Phospho-D-ribosylaminoformimino)-1-(5-phosphoribosyl)-imidazole-4-carboxamide. Phosphoribosyl-AMP + H2O <=> 5-(5-Phospho-D-ribosylaminoformimino)-1-(5-phosphoribosyl)-imidazole-4-carboxamide (R04037, EC 3.5.4.19). Catalysed by phosphoribosyl-AMP cyclohydrolase: Halxa_1209.
(4) 5-(5-Phospho-D-ribosylaminoformimino)-1-(5-phosphoribosyl)-imidazole-4-carboxamide <=> N-(5'-Phospho-D-1'-ribulosylformimino)-5-amino-1-(5''-phospho-D-ribosyl)-4-imidazolecarboxamide (R04640, EC 5.3.1.16). Catalysed by phosphoribosylformimino-5-aminoimidazole carboxamide ribotide isomerase: Halxa_1236.
(5) N-(5'-Phospho-D-1'-ribulosylformimino)-5-amino-1-(5''-phospho-D-ribosyl)-4-imidazolecarboxamide => D-erythro-1-(Imidazol-4-yl)glycerol 3-phosphate. N-(5'-Phospho-D-1'-ribulosylformimino)-5-amino-1-(5''-phospho-D-ribosyl)-4-imidazolecarboxamide + L-Glutamine <=> D-erythro-1-(Imidazol-4-yl)glycerol 3-phosphate + 1-(5'-Phosphoribosyl)-5-amino-4-imidazolecarboxamide + L-Glutamate (R04558, EC 4.3.2.10). Catalysed by imidazole glycerol-phosphate synthase subunit HisF: Halxa_3307; imidazole glycerol-phosphate synthase subunit HisH: Halxa_2023.
(6) D-erythro-1-(Imidazol-4-yl)glycerol 3-phosphate => 3-(Imidazol-4-yl)-2-oxopropyl phosphate. D-erythro-1-(Imidazol-4-yl)glycerol 3-phosphate <=> 3-(Imidazol-4-yl)-2-oxopropyl phosphate + H2O (R03457, EC 4.2.1.19). Catalysed by imidazoleglycerol-phosphate dehydratase: Halxa_1175.
(7) 3-(Imidazol-4-yl)-2-oxopropyl phosphate <=> L-Histidinol phosphate. L-Histidinol phosphate + 2-Oxoglutarate <=> 3-(Imidazol-4-yl)-2-oxopropyl phosphate + L-Glutamate (R03243, EC 2.6.1.9). Catalysed by histidinol-phosphate aminotransferase: Halxa_2505.
(8) L-Histidinol phosphate => L-Histidinol. L-Histidinol phosphate + H2O <=> L-Histidinol + Orthophosphate (R03013, EC 3.1.3.15). Catalysed by histidinol-phosphatase (PHP family): Halxa_2824.
(9) L-Histidinol => L-Histidinal. L-Histidinol + NAD+ <=> L-Histidinal + NADH + H+ (R03012, EC 1.1.1.23). Catalysed by histidinol dehydrogenase: Halxa_3388.
(10) L-Histidinal => L-Histidine. L-Histidinal + H2O + NAD+ <=> L-Histidine + NADH + H+ (R01163, EC 1.1.1.23). Catalysed by histidinol dehydrogenase: Halxa_3388.

## Further reactions
- Imidazole-4-acetaldehyde => Imidazole-4-acetate. Imidazole-4-acetaldehyde + NAD+ + H2O <=> Imidazole-4-acetate + NADH + H+ (R04065, EC 1.2.1.3). Catalysed by aldehyde dehydrogenase (NAD+): Halxa_0551, Halxa_2013, Halxa_2169, Halxa_2669.

This pathway is Histidine metabolism - Halopiger xanaduensis.
KEGG pathway hxa00340
Class: Metabolism > Amino acid metabolism

## Modules complete in this genome
- Histidine biosynthesis, PRPP => histidine (M00026)
